Organism: Oryza sativa ssp. indica
Source: MapMan bin assignment (PLAZA 5.0)

Hydroxylase (1):
OsR498G0612888300.01

MapMan bin: Phytohormone action > brassinosteroid > conjugation and degradation
Identifier: 11.3.3
Parent bin: Phytohormone action > brassinosteroid
Child terms with annotated genes: Phytohormone action > brassinosteroid > conjugation and degradation > brassinosteroid hydroxylase (CYP72B) (1)
